A KEGG organism pathway
Organism: Ralstonia pseudosolanacearum GMI1000 (Prokaryotes > Bacteria > Betaproteobacteria > Ralstonia)
Genes are placed on KEGG's reference pathway by orthology. The organism may not use every step.

## Reactions
  2,5-Dioxopentanoate => 2-Oxoglutarate. 2,5-Dioxopentanoate + NADP+ + H2O <=> 2-Oxoglutarate + NADPH + H+ (R00264, EC 1.2.1.26). Catalysed by 2,5-dioxopentanoate dehydrogenase: RSp0827.
  D-Ornithine <=> 5-Amino-2-oxopentanoic acid. D-Ornithine + 2-Oxo acid <=> 5-Amino-2-oxopentanoic acid + D-Amino acid (R02459, EC 2.6.1.21). Catalysed by D-alanine transaminase: RSp0714.
  D-Arginine <=> 5-Guanidino-2-oxopentanoate. D-Arginine + 2-Oxo acid <=> 5-Guanidino-2-oxopentanoate + D-Amino acid (R02924, EC 2.6.1.21). Catalysed by D-alanine transaminase: RSp0714.
  L-Alanine <=> D-Alanine (R00401, EC 5.1.1.1). Catalysed by alanine racemase: dadX (RSc1371).
  D-Alanine <=> Pyruvate. D-Alanine + 2-Oxoglutarate <=> Pyruvate + D-Glutamate (R01148, EC 2.6.1.21). Catalysed by D-alanine transaminase: RSp0714.
  D-Alanine => D-Alanyl-D-alanine. ATP + 2 D-Alanine <=> ADP + Orthophosphate + D-Alanyl-D-alanine (R01150, EC 6.3.2.4). Catalysed by D-alanine-D-alanine ligase: ddl (RSc2842).
  D-Alanine <=> Pyruvate. D-Amino acid + Pyruvate <=> 2-Oxo acid + D-Alanine (R01344, EC 2.6.1.21). Catalysed by D-alanine transaminase: RSp0714.
  L-Aspartate <=> D-Aspartate (R00491, EC 5.1.1.13). Catalysed by aspartate racemase: RSc0212.
  D-Glutamine => D-Glutamate. D-Glutamine + H2O <=> D-Glutamate + Ammonia (R01579, EC 3.5.1.2). Catalysed by glutaminase: glsA (RSp1143).
  D-Glutamate => UDP-N-acetylmuramoyl-L-alanyl-D-glutamate. ATP + UDP-N-acetylmuramoyl-L-alanine + D-Glutamate <=> ADP + Orthophosphate + UDP-N-acetylmuramoyl-L-alanyl-D-glutamate (R02783, EC 6.3.2.9). Catalysed by UDP-N-acetylmuramoylalanine--D-glutamate ligase: murD (RSc2846).
  L-Glutamate <=> D-Glutamate (R00260, EC 5.1.1.3). Catalysed by glutamate racemase: murI (RSc1956).
  D-Serine <=> Pyruvate. D-Serine <=> Pyruvate + Ammonia (R00221, EC 4.3.1.18). Catalysed by D-serine dehydratase: dsd (RSp1185).
  D-Phenylalanine => Phenylpyruvate. D-Phenylalanine + H2O + Quinone <=> Phenylpyruvate + Ammonia + Hydroquinone (R01374, EC 1.4.5.1). Catalysed by D-amino-acid dehydrogenase: dadA (RSc0926), dadA2 (RSc2262).
  D-Phenylalanine <=> Phenylpyruvate. D-Phenylalanine + 2-Oxoglutarate <=> Phenylpyruvate + D-Glutamate (R01582, EC 2.6.1.21). Catalysed by D-alanine transaminase: RSp0714.
  LL-2,6-Diaminoheptanedioate <=> meso-2,6-Diaminoheptanedioate (R02735, EC 5.1.1.7). Catalysed by diaminopimelate epimerase: dapF (RSc0137).
  meso-2,6-Diaminoheptanedioate => L-Lysine. meso-2,6-Diaminoheptanedioate <=> L-Lysine + CO2 (R00451, EC 4.1.1.20). Catalysed by diaminopimelate decarboxylase: lysA (RSc2979).
  D-Lysine => 6-Amino-2-oxohexanoate. D-Lysine + 2-Oxo acid <=> 6-Amino-2-oxohexanoate + D-Amino acid (R02851, EC 2.6.1.21). Catalysed by D-alanine transaminase: RSp0714.

This pathway is D-Amino acid metabolism - Ralstonia pseudosolanacearum GMI1000.
KEGG pathway rso00470
Class: Metabolism > Metabolism of other amino acids
